L-leucine biosynthesis in Paenibacillus polysaccharolyticus

Class: Amino-acid biosynthesis. Proteins placed by automatic annotation (unreviewed entries).

Sub-pathway: L-leucine from 3-methyl-2-oxobutanoate
Step 1 of 4: 2-isopropylmalate synthase (EC 2.3.3.13). Genes: leuA (SAMN05720606_111238, A0A1G5JPD7)
  3-methyl-2-oxobutanoate + acetyl-CoA + H2O = (2S)-2-isopropylmalate + CoA + H(+) [RHEA:21524]
Step 2 of 4: 3-isopropylmalate dehydratase (EC 4.2.1.33). Genes: leuD (SAMN05720606_103290, A0A1G5EGL2), leuC (SAMN05720606_103291, A0A1G5EGS4)
  (2R,3S)-3-isopropylmalate = (2S)-2-isopropylmalate [RHEA:32287]
Step 3 of 4: 3-isopropylmalate dehydrogenase (EC 1.1.1.85). Genes: leuB (SAMN05720606_111240, A0A1G5JPZ0)
  (2R,3S)-3-isopropylmalate + NAD(+) = 4-methyl-2-oxopentanoate + CO2 + NADH [RHEA:32271]
Step 4 of 4: branched-chain-amino-acid transaminase (EC 2.6.1.42). Genes: ilvE (SAMN05720606_1073, A0A1G5HI34)
  L-valine + 2-oxoglutarate = 3-methyl-2-oxobutanoate + L-glutamate [RHEA:24813]
  L-leucine + 2-oxoglutarate = 4-methyl-2-oxopentanoate + L-glutamate [RHEA:18321]
  L-isoleucine + 2-oxoglutarate = (S)-3-methyl-2-oxopentanoate + L-glutamate [RHEA:24801]

Not placed at a step:
Other members. Genes: SAMN05720606_105169 (A0A1G5G925)
